Pentose and glucuronate interconversions in unclassified Lachnospiraceae (metagenomic species pangenome msp_0238)
Subsystem of Gut microbiome atlas model msp_0238, a genome-scale metabolic model of unclassified Lachnospiraceae (metagenomic species pangenome msp_0238). It holds 17 reactions.
The model file names no subsystems; reactions are grouped by the subsystem or pathway that their identifiers have in BiGG, VMH, KEGG or MetaCyc, so a group may be only a fragment of its pathway.

reaction | equation | compartment | EC | gene rule | PMID
UTP:alpha-D-glucose-1-phosphate uridylyltransferase | UTP + Glucose-1-phosphate <-> PPi + UDP-glucose | cytosol | 2.7.7.9 | - | -
UDPglucose:NAD+ oxidoreductase | H2O + 2 NAD + UDP-glucose -> 2 NADH + 3 H+ + UDPglucuronate | cytosol | 1.1.1.22 | - | -
D-Glucuronate ketol-isomerase | Glucuronate <-> D-Fructuronate | cytosol | 5.3.1.12 | - | -
D-Mannonate:NAD+ 5-oxidoreductase | NAD + D-Mannonate <-> NADH + H+ + D-Fructuronate | cytosol | 1.1.1.57 | - | -
D-Ribitol-5-phosphate:NADP+ 2-oxidoreductase | NADP + Ribitol 5-phosphate <-> NADPH + H+ + D-Ribulose5-phosphate | cytosol | 1.1.1.137 | - | -
ATP:D-ribulose 5-phosphotransferase | ATP + D-Ribulose -> ADP + D-Ribulose5-phosphate | cytosol | 2.7.1.16, 2.7.1.47 | - | -
2-Dehydro-3-deoxy-D-gluconate:NAD+ 5-oxidoreductase | NADH + H+ + 2,5-Diketo-3-deoxy-D-gluconate -> NAD + 2-keto-3-deoxygluconate | cytosol | 1.1.1.125, 1.1.1.127 | - | -
ATP:D-xylulose 5-phosphotransferase | ATP + D-Lyxulose -> ADP + D-Xylulose5-phosphate | cytosol | 2.7.1.17 | - | -
L-ribulose-5-phosphate 4-epimerase | L-ribulose-5-phosphate <-> D-Xylulose5-phosphate | cytosol | 5.1.3.4 | - | -
ATP:L-rhamnulose 1-phosphotransferase | ATP + L-Lyxulose <-> ADP + L-Xylulose 1-phosphate | cytosol | 2.7.1.5 | - | -
Xylitol:NADP+ 4-oxidoreductase (L-xylulose-forming) | NADPH + H+ + L-Lyxulose -> NADP + Xylitol | cytosol | 1.1.1.10 | - | -
ATP:L-ribulose 5-phosphotransferase | ATP + L-Ribulose -> ADP + L-ribulose-5-phosphate | cytosol | 2.7.1.16 | - | -
D-Altronate:NAD+ 3-oxidoreductase | NAD + D-Altronate <-> NADH + H+ + D-Tagaturonate | cytosol | 1.1.1.58 | - | -
D-Galacturonate ketol-isomerase | D-Galacturonate <-> D-Tagaturonate | cytosol | 5.3.1.12 | - | -
CTP:D-ribitol-5-phosphate cytidylyltransferase | CTP + Ribitol 5-phosphate <-> PPi + CDP-ribitol | cytosol | 2.7.7.40 | - | -
D-mannonate hydro-lyase | D-Mannonate -> H2O + 2-keto-3-deoxygluconate | cytosol | 4.2.1.8 | - | -
rxn05122 | H2O + Digalacturonate -> 2 D-Galacturonate | cytosol | 3.2.1.67 | - | -